Reactions with no subsystem in Listeria welshimeri serovar 6b (strain ATCC 35897 / DSM 20650 / SLCC5334) (part 4 of 5)
Subsystem of Path2Models BMID000000140329, a genome-scale metabolic model of Listeria welshimeri serovar 6b (strain ATCC 35897 / DSM 20650 / SLCC5334). It holds 654 reactions and 450 genes.

400. MNXR37417_i, EC 2.7.1.4
   H(+) + ADP + beta-D-fructofuranose 6-phosphate(2-) <-> keto-D-fructose + ATP  (intracellular)
   Genes: MetaCyc_GI5X_825_MONOMER

401. MNXR61610_i, EC 2.7.1.69
   sucrose + 3'-phospho-L-histidine <-> a [protein]-L-histidine + sugar phosphate  (intracellular)
   Genes: MetaCyc_GI5X_24_MONOMER or MetaCyc_GI5X_25_MONOMER or MetaCyc_GI5X_30_MONOMER or MetaCyc_GI5X_83_MONOMER or MetaCyc_GI5X_84_MONOMER or MetaCyc_GI5X_85_MONOMER or MetaCyc_GI5X_285_MONOMER or MetaCyc_GI5X_290_MONOMER or MetaCyc_GI5X_292_MONOMER or MetaCyc_GI5X_294_MONOMER or MetaCyc_GI5X_295_MONOMER or MetaCyc_GI5X_330_MONOMER or MetaCyc_GI5X_331_MONOMER or MetaCyc_GI5X_346_MONOMER or MetaCyc_GI5X_378_MONOMER or MetaCyc_GI5X_379_MONOMER or MetaCyc_GI5X_380_MONOMER or MetaCyc_GI5X_402_MONOMER or MetaCyc_GI5X_403_MONOMER or MetaCyc_GI5X_404_MONOMER or MetaCyc_GI5X_528_MONOMER or MetaCyc_GI5X_529_MONOMER or MetaCyc_GI5X_614_MONOMER or MetaCyc_GI5X_615_MONOMER or MetaCyc_GI5X_616_MONOMER or MetaCyc_GI5X_759_MONOMER or MetaCyc_GI5X_1022_MONOMER or MetaCyc_GI5X_1091_MONOMER or MetaCyc_GI5X_1296_MONOMER or MetaCyc_GI5X_2067_MONOMER or MetaCyc_GI5X_2072_MONOMER or MetaCyc_GI5X_2168_MONOMER or MetaCyc_GI5X_2169_MONOMER or MetaCyc_GI5X_2170_MONOMER or MetaCyc_GI5X_2210_MONOMER or MetaCyc_GI5X_2211_MONOMER or MetaCyc_GI5X_2212_MONOMER or MetaCyc_GI5X_2343_MONOMER or MetaCyc_GI5X_2682_MONOMER or MetaCyc_GI5X_2697_MONOMER or MetaCyc_GI5X_2698_MONOMER or MetaCyc_GI5X_2699_MONOMER or MetaCyc_GI5X_2715_MONOMER or MetaCyc_GI5X_2716_MONOMER or MetaCyc_GI5X_2717_MONOMER or MetaCyc_GI5X_2742_MONOMER or MetaCyc_GI5X_2792_MONOMER or MetaCyc_GI5X_2795_MONOMER or MetaCyc_GI5X_2802_MONOMER or MetaCyc_GI5X_2809_MONOMER or MetaCyc_GI5X_2811_MONOMER

402. MNXR23861_i, EC 1.1.1.100
   H(+) + NADPH + an acetoacetyl-[acp] <-> NADP(+) + a (R)-3-hydroxybutanoyl-[acp]  (intracellular)
   Genes: MetaCyc_GI5X_1432_MONOMER or MetaCyc_GI5X_1876_MONOMER or MetaCyc_GI5X_2834_MONOMER

403. MNXR20006_i, EC 4.2.1.59
   H2O + a crotonyl-[acp] <-> a (R)-3-hydroxybutanoyl-[acp]  (intracellular)

404. MNXR62581_i, EC 1.6.5.2
   H(+) + plastoquinone-9 + NADPH <-> plastoquinol-9 + NADP(+)  (intracellular)

405. MNXR22015_i, EC 1.3.5.5
   plastoquinol-9 + 9,9',15-tri-cis-zeta-carotene <-> plastoquinone-9 + 15,9'-di-cis-phytofluene  (intracellular)
   Genes: MetaCyc_GI5X_1004_MONOMER

406. MNXR22014_i, EC 1.3.5.5
   plastoquinol-9 + 15,9'-di-cis-phytofluene <-> plastoquinone-9 + 15-cis-phytoene  (intracellular)
   Genes: MetaCyc_GI5X_1004_MONOMER

407. MNXR21412_i, EC 1.3.5.5
   2 plastoquinol-9 + 9,9',15-tri-cis-zeta-carotene <-> 2 plastoquinone-9 + 15-cis-phytoene  (intracellular)
   Genes: MetaCyc_GI5X_1004_MONOMER

408. MNXR62733_i, EC 1.1.1.100
   H(+) + NADPH + 3-oxo-eicosatrienoyl-CoA <-> NADP(+) + 3-hydroxy-eicosatrienoyl-CoA  (intracellular)
   Genes: MetaCyc_GI5X_1432_MONOMER or MetaCyc_GI5X_1876_MONOMER or MetaCyc_GI5X_2834_MONOMER

409. MNXR64086_i, EC 1.1.1.100
   H(+) + a cis-delta17-3-oxo-C36:1-[acp] + NADPH <-> a cis-delta17-3-hydroxyC36:1-[acp] + NADP(+)  (intracellular)
   Genes: MetaCyc_GI5X_1432_MONOMER or MetaCyc_GI5X_1876_MONOMER or MetaCyc_GI5X_2834_MONOMER

410. MNXR23864_i, EC 1.1.1.100
   H(+) + NADPH + a 3-oxo-hexanoyl-[acp] <-> an (R)-3-hydroxyhexanoyl-[acp] + NADP(+)  (intracellular)
   Genes: MetaCyc_GI5X_1432_MONOMER or MetaCyc_GI5X_1876_MONOMER or MetaCyc_GI5X_2834_MONOMER

411. MNXR23865_i, EC 4.2.1.59
   H2O + a trans hex-2-enoyl-[acp] <-> an (R)-3-hydroxyhexanoyl-[acp]  (intracellular)

412. MNXR20969_i, EC 1.1.1.100
   H(+) + a 3-oxo-cis-Δ9-hexadecenoyl-[acp] + NADPH <-> a 3R-hydroxy cis Δ9-hexadecenoyl-[acp] + NADP(+)  (intracellular)
   Genes: MetaCyc_GI5X_1432_MONOMER or MetaCyc_GI5X_1876_MONOMER or MetaCyc_GI5X_2834_MONOMER

413. MNXR20970_i, EC 4.2.1.59
   a 3R-hydroxy cis Δ9-hexadecenoyl-[acp] <-> a trans-Δ3-cis-Δ9-hexadecenoyl-[acp] + H2O  (intracellular)

414. MNXR20971_i, EC 1.3.1.10
   H(+) + a trans-Δ3-cis-Δ9-hexadecenoyl-[acp] + NADPH <-> NADP(+) + a palmitoleoyl-[acp]  (intracellular)
   Genes: MetaCyc_GI5X_973_MONOMER or MetaCyc_GI5X_1752_MONOMER

415. MNXR62742_i, EC 1.1.1.100
   H(+) + NADPH + a 3-oxo-docosapentaenoyl [acp] <-> NADP(+) + 3R-hydroxy-docosapentaenoyl [acp]  (intracellular)
   Genes: MetaCyc_GI5X_1432_MONOMER or MetaCyc_GI5X_1876_MONOMER or MetaCyc_GI5X_2834_MONOMER

416. MNXR64056_i, EC 1.1.1.100
   H(+) + a cis,cis-delta7,25-3-oxo-C44:2-[acp] + NADPH <-> a cis,cis-delta7,25-3-hydroxyC44:2-[acp] + NADP(+)  (intracellular)
   Genes: MetaCyc_GI5X_1432_MONOMER or MetaCyc_GI5X_1876_MONOMER or MetaCyc_GI5X_2834_MONOMER

417. MNXR64080_i, EC 1.1.1.100
   H(+) + a cis-delta5-3-oxo-C24:1-[acp] + NADPH <-> a cis-delta5-3-hydroxyC24:1-[acp] + NADP(+)  (intracellular)
   Genes: MetaCyc_GI5X_1432_MONOMER or MetaCyc_GI5X_1876_MONOMER or MetaCyc_GI5X_2834_MONOMER

418. MNXR64017_i, EC 1.1.1.100
   H(+) + a cis,cis-delta15,33-3-oxo-C52:2-[acp] + NADPH <-> a cis,cis-delta15,33-3-hydroxy C52:2-[acp] + NADP(+)  (intracellular)
   Genes: MetaCyc_GI5X_1432_MONOMER or MetaCyc_GI5X_1876_MONOMER or MetaCyc_GI5X_2834_MONOMER

419. MNXR64024_i, EC 1.1.1.100
   H(+) + a cis,cis-delta5,23-3-oxo-C42:2-[acp] + NADPH <-> a cis,cis-delta5,23-3-hydroxyC42:2-[acp] + NADP(+)  (intracellular)
   Genes: MetaCyc_GI5X_1432_MONOMER or MetaCyc_GI5X_1876_MONOMER or MetaCyc_GI5X_2834_MONOMER

420. MNXR24442_i, EC 1.1.1.100
   NADPH + a 3-oxo-behenoyl-[acp] <-> NADP(+) + a (R)-3-hydroxybehenoyl-[acp]  (intracellular)
   Genes: MetaCyc_GI5X_1432_MONOMER or MetaCyc_GI5X_1876_MONOMER or MetaCyc_GI5X_2834_MONOMER

421. MNXR19616_i, EC 1.1.1.100
   H(+) + NADPH + a 3-oxoacyl-[acp] <-> NADP(+) + a (3R)-3-hydroxyacyl-[acyl-carrier protein]  (intracellular)
   Genes: MetaCyc_GI5X_1432_MONOMER or MetaCyc_GI5X_1876_MONOMER or MetaCyc_GI5X_2834_MONOMER

422. MNXR19611_i, EC 4.2.1.59
   H2O + a trans-2-enoyl-[acyl-carrier protein] <-> a (3R)-3-hydroxyacyl-[acyl-carrier protein]  (intracellular)

423. MNXR21510_i, EC 1.1.1.100
   H(+) + a 3-oxo-pimelyl-[acp] methyl ester + NADPH <-> a 3R-hydroxypimelyl-[acp] methyl ester + NADP(+)  (intracellular)

424. MNXR64040_i, EC 1.1.1.100
   H(+) + a cis,cis-delta7,19-3-oxo-C38:2-[acp] + NADPH <-> a cis,cis-delta7,19-3-hydroxyC38:2-[acp] + NADP(+)  (intracellular)
   Genes: MetaCyc_GI5X_1432_MONOMER or MetaCyc_GI5X_1876_MONOMER or MetaCyc_GI5X_2834_MONOMER

425. MNXR64074_i, EC 1.1.1.100
   H(+) + a cis,cis-delta21,39-3-oxo-C58:2-[acp] + NADPH <-> a cis,cis-delta21,39-3-hydroxyC58:2-[acp] + NADP(+)  (intracellular)
   Genes: MetaCyc_GI5X_1432_MONOMER or MetaCyc_GI5X_1876_MONOMER or MetaCyc_GI5X_2834_MONOMER

426. MNXR64085_i, EC 1.1.1.100
   H(+) + a cis,cis-delta11,29-3-oxo-C48:2-[acp] + NADPH <-> a cis,cis-delta11,29-3-hydroxy C48:2-[acp] + NADP(+)  (intracellular)
   Genes: MetaCyc_GI5X_1432_MONOMER or MetaCyc_GI5X_1876_MONOMER or MetaCyc_GI5X_2834_MONOMER

427. MNXR64091_i, EC 1.1.1.100
   H(+) + a cis,cis-delta19,31-3-oxo-C50:2-[acp] + NADPH <-> a cis,cis-delta19,31-3-hydroxyC50:2-[acp] + NADP(+)  (intracellular)
   Genes: MetaCyc_GI5X_1432_MONOMER or MetaCyc_GI5X_1876_MONOMER or MetaCyc_GI5X_2834_MONOMER

428. MNXR20965_i, EC 1.1.1.100
   H(+) + a 3-oxo-cis-Δ7-tetradecenoyl-[acp] + NADPH <-> a 3R-hydroxy cis Δ7-tetradecenoyl-[acp] + NADP(+)  (intracellular)
   Genes: MetaCyc_GI5X_1432_MONOMER or MetaCyc_GI5X_1876_MONOMER or MetaCyc_GI5X_2834_MONOMER

429. MNXR20966_i, EC 4.2.1.59
   a 3R-hydroxy cis Δ7-tetradecenoyl-[acp] <-> a trans-Δ3-cis-Δ7-tetradecenoyl-[acp] + H2O  (intracellular)

430. MNXR23892_i, EC 1.1.1.100
   H(+) + a 3-oxo-cis-vaccenoyl-[acp] + NADPH <-> a (R)-3-hydroxy-cis-vaccenoyl-[acp] + NADP(+)  (intracellular)

431. MNXR23893_i, EC 4.2.1.59
   a (R)-3-hydroxy-cis-vaccenoyl-[acp] <-> a cis-vaccen-2-enoyl-[acp] + H2O  (intracellular)

432. MNXR64031_i, EC 1.1.1.100
   H(+) + a cis,cis-delta13,25-3-oxo-C44:2-[acp] + NADPH <-> a cis,cis-delta13,25-3-hydroxyC44:2-[acp] + NADP(+)  (intracellular)
   Genes: MetaCyc_GI5X_1432_MONOMER or MetaCyc_GI5X_1876_MONOMER or MetaCyc_GI5X_2834_MONOMER

433. MNXR64012_i, EC 1.1.1.100
   H(+) + a cis-delta19-3-oxo-C38:1-[acp] + NADPH <-> a cis-delta19-3-hydroxyC38:1-[acp] + NADP(+)  (intracellular)

434. MNXR23882_i, EC 1.1.1.100
   H(+) + NADPH + a 3-oxo-palmitoyl-[acp] <-> an (R)-3-hydroxypalmitoyl-[acp] + NADP(+)  (intracellular)

435. MNXR20008_i, EC 4.2.1.59
   H2O + a trans hexadecenoyl-[acp] <-> an (R)-3-hydroxypalmitoyl-[acp]  (intracellular)

436. MNXR64021_i, EC 1.1.1.100
   H(+) + a cis-delta11-3-oxo-C30:1-[acp] + NADPH <-> a cis-delta11-3-hydroxyC30:1-[acp] + NADP(+)  (intracellular)

437. MNXR64079_i, EC 1.1.1.100
   H(+) + a cis,cis-delta17,29-3-oxo-C48:2-[acp] + NADPH <-> a cis,cis-delta17,29-3-hydroxyC48:2-[acp] + NADP(+)  (intracellular)
   Genes: MetaCyc_GI5X_1432_MONOMER or MetaCyc_GI5X_1876_MONOMER or MetaCyc_GI5X_2834_MONOMER

438. MNXR21506_i, EC 1.1.1.100
   H(+) + a 3-oxo-glutaryl-[acp] methyl ester + NADPH <-> a 3R-hydroxyglutaryl-[acp] methyl ester + NADP(+)  (intracellular)

439. MNXR23888_i, EC 1.1.1.100
   H(+) + a 3-oxo-petroslinoyl-[acp] + NADPH <-> a (R)-3-hydroxypetroselinoyl-[acp] + NADP(+)  (intracellular)

440. MNXR64039_i, EC 1.1.1.100
   H(+) + a cis-delta13-3-oxo-C32:1-[acp] + NADPH <-> a cis-delta13-3-hydroxyC32:1-[acp] + NADP(+)  (intracellular)

441. MNXR64051_i, EC 1.1.1.100
   H(+) + a cis-delta15-3-oxo-C34:1-[acp] + NADPH <-> a cis-delta15-3-hydroxyC34:1-[acp] + NADP(+)  (intracellular)

442. MNXR64059_i, EC 1.1.1.100
   H(+) + a cis,cis-delta19,37-3-oxo-C56:2-[acp] + NADPH <-> a cis,cis-delta19,37-3-hydroxy-C56:2-[acp] + NADP(+)  (intracellular)
   Genes: MetaCyc_GI5X_1432_MONOMER or MetaCyc_GI5X_1876_MONOMER or MetaCyc_GI5X_2834_MONOMER

443. MNXR64065_i, EC 1.1.1.100
   H(+) + a cis,cis-delta15,27-3-oxo-C46:2-[acp] + NADPH <-> a cis,cis-delta15,27-3-hydroxyC46:2-[acp] + NADP(+)  (intracellular)
   Genes: MetaCyc_GI5X_1432_MONOMER or MetaCyc_GI5X_1876_MONOMER or MetaCyc_GI5X_2834_MONOMER

444. MNXR64073_i, EC 1.1.1.100
   H(+) + a cis,cis-delta9,27-3-oxo-C46:2-[acp] + NADPH <-> a cis,cis-delta9,27-3-hydroxyC46:2-[acp] + NADP(+)  (intracellular)
   Genes: MetaCyc_GI5X_1432_MONOMER or MetaCyc_GI5X_1876_MONOMER or MetaCyc_GI5X_2834_MONOMER

445. MNXR64052_i, EC 1.1.1.100
   H(+) + a cis-delta7-3-oxo-C26:1-[acp] + NADPH <-> a cis-delta7-3-hydroxyC26:1-[acp] + NADP(+)  (intracellular)

446. MNXR64011_i, EC 1.1.1.100
   H(+) + a cis,cis-delta13,31-3-oxo-C50:2-[acp] + NADPH <-> a cis,cis-delta13,31-3-hydroxy C50:2-[acp] + NADP(+)  (intracellular)
   Genes: MetaCyc_GI5X_1432_MONOMER or MetaCyc_GI5X_1876_MONOMER or MetaCyc_GI5X_2834_MONOMER

447. MNXR64037_i, EC 1.1.1.100
   H(+) + a cis,cis-delta9,21-3-oxo-C40:2-[acp] + NADPH <-> a cis,cis-delta9,21-3-hydroxyC40:2-[acp] + NADP(+)  (intracellular)
   Genes: MetaCyc_GI5X_1432_MONOMER or MetaCyc_GI5X_1876_MONOMER or MetaCyc_GI5X_2834_MONOMER

448. MNXR64025_i, EC 1.1.1.100
   H(+) + a cis,cis-delta17,35-3-oxo-C54:2-[acp] + NADPH <-> a cis,cis-delta17,35-3-hydroxyC54:2-[acp] + NADP(+)  (intracellular)
   Genes: MetaCyc_GI5X_1432_MONOMER or MetaCyc_GI5X_1876_MONOMER or MetaCyc_GI5X_2834_MONOMER

449. MNXR64058_i, EC 1.1.1.100
   H(+) + a cis,cis-delta5,17-3-oxo-C36:2-[acp] + NADPH <-> a cis,cis-delta5,17-3-hydroxyC36:2[acp] + NADP(+)  (intracellular)
   Genes: MetaCyc_GI5X_1432_MONOMER or MetaCyc_GI5X_1876_MONOMER or MetaCyc_GI5X_2834_MONOMER

450. MNXR64075_i, EC 1.1.1.100
   H(+) + a cis,cis-delta11,23-3-oxo-C42:2-[acp] + NADPH <-> a cis,cis-delta11,23-3-hydroxyC42:2-[acp] + NADP(+)  (intracellular)
   Genes: MetaCyc_GI5X_1432_MONOMER or MetaCyc_GI5X_1876_MONOMER or MetaCyc_GI5X_2834_MONOMER

451. MNXR37828_i, EC 1.14.13.-
   3 H(+) + NADP(+) + divinyl protochlorophyllide a <-> NADPH + 131-oxo-magnesium-protoporphyrin IX 13-monomethyl ester  (intracellular)

452. MNXR37827_i, EC 1.14.13.-
   3 H(+) + NADP(+) + 131-oxo-magnesium-protoporphyrin IX 13-monomethyl ester <-> NADPH + 131-hydroxy-magnesium-protoporphyrin IX 13-monomethyl ester  (intracellular)

453. MNXR52397_i, EC 1.14.13.-
   H2O + NADPH + magnesium-protoporphyrin IX 13-monomethyl ester <-> 3 H(+) + NADP(+) + 131-hydroxy-magnesium-protoporphyrin IX 13-monomethyl ester  (intracellular)

454. RXN-14014
   (4S)-4-hydroxy-2,3,4,5-tetrahydro-(2S)-dipicolinate + NADPH + H(+) <-> (S)-2,3,4,5-tetrahydrodipicolinate(2-) + NADP(+) + H2O  (intracellular)
   Genes: MetaCyc_GI5X_1976_MONOMER

455. MNXR24132_i, EC 1.3.1.10
   H(+) + a trans-Δ3-cis-Δ5-dodecenoyl-[acp] + NADPH <-> a cis-Δ5-dodecenoyl-[acp] + NADP(+)  (intracellular)
   Genes: MetaCyc_GI5X_973_MONOMER or MetaCyc_GI5X_1752_MONOMER

456. MNXR37315_i, EC 2.3.1.41
   a 3-oxo-cis-Δ7-tetradecenoyl-[acp] + CO(2) + holo-[acyl-carrier protein] <-> a cis-Δ5-dodecenoyl-[acp] + a malonyl-[acp]  (intracellular)
   Genes: MetaCyc_GI5X_2274_MONOMER or MetaCyc_GI5X_2275_MONOMER

457. MNXR64084_i, EC 2.3.1.41
   a cis-delta15-C34:1-[acp] + a malonyl-[acp] <-> a cis-delta17-3-oxo-C36:1-[acp] + CO(2) + holo-[acyl-carrier protein]  (intracellular)
   Genes: MetaCyc_GI5X_2274_MONOMER or MetaCyc_GI5X_2275_MONOMER

458. MNXR64009_i, EC 2.3.1.41
   a cis-delta17-C36:1-[acp] + a malonyl-[acp] <-> a cis-delta19-3-oxo-C38:1-[acp] + CO(2) + holo-[acyl-carrier protein]  (intracellular)
   Genes: MetaCyc_GI5X_2274_MONOMER or MetaCyc_GI5X_2275_MONOMER

459. MNXR64020_i, EC 2.3.1.41
   a cis-delta11-3-oxo-C30:1-[acp] + CO(2) + holo-[acyl-carrier protein] <-> a cis-delta9-C28:1-[acp] + a malonyl-[acp]  (intracellular)
   Genes: MetaCyc_GI5X_2274_MONOMER or MetaCyc_GI5X_2275_MONOMER

460. MNXR64045_i, EC 2.3.1.41
   a cis-delta5-C24:1-[acp] + a malonyl-[acp] <-> a cis-delta7-3-oxo-C26:1-[acp] + CO(2) + holo-[acyl-carrier protein]  (intracellular)
   Genes: MetaCyc_GI5X_2274_MONOMER or MetaCyc_GI5X_2275_MONOMER

461. MNXR64034_i, EC 2.3.1.41
   a cis-delta11-C30:1-[acp] + a malonyl-[acp] <-> a cis-delta13-3-oxo-C32:1-[acp] + CO(2) + holo-[acyl-carrier protein]  (intracellular)
   Genes: MetaCyc_GI5X_2274_MONOMER or MetaCyc_GI5X_2275_MONOMER

462. MNXR64047_i, EC 2.3.1.41
   a cis-delta13-C32:1-[acp] + a malonyl-[acp] <-> a cis-delta15-3-oxo-C34:1-[acp] + CO(2) + holo-[acyl-carrier protein]  (intracellular)
   Genes: MetaCyc_GI5X_2274_MONOMER or MetaCyc_GI5X_2275_MONOMER

463. MNXR64038_i, EC 2.3.1.41
   a cis-docos-3-enoyl-[acp] + a malonyl-[acp] <-> a cis-delta5-3-oxo-C24:1-[acp] + CO(2) + holo-[acyl-carrier protein]  (intracellular)
   Genes: MetaCyc_GI5X_2274_MONOMER or MetaCyc_GI5X_2275_MONOMER

464. MNXR47463_i, EC 2.3.1.41
   CO(2) + an acetoacetyl-[acp] + holo-[acyl-carrier protein] <-> acetyl-[acyl-carrier protein] + a malonyl-[acp]  (intracellular)

465. R03758 (MNXR731_i), EC 1.1.1.103
   2 H(+) + L-2-amino-3-oxobutanoate <-> ammonioacetone + CO(2)  (intracellular)

466. MNXR23883_i, EC 1.3.1.39
   H(+) + NADPH + a trans hexadecenoyl-[acp] <-> a palmitoyl-[acp] + NADP(+)  (intracellular)

467. Acyl-[acyl-carrier protein]:NADP+ oxidoreductase (MNXR56664_i), EC 1.3.1.10, 1.3.1.39
   H(+) + a trans-2-enoyl-[acyl-carrier protein] + NADPH <-> NADP(+) + acyl-[acyl-carrier protein]  (intracellular)
   Genes: MetaCyc_GI5X_973_MONOMER or MetaCyc_GI5X_1752_MONOMER

468. MNXR64196_i, EC 2.3.1.117
   H2O + (S)-2,3,4,5-tetrahydrodipicolinate(2-) + succinyl-CoA <-> CoA + L-2-succinylamino-6-oxoheptanedioate(3-)  (intracellular)
   Genes: MetaCyc_GI5X_1016_MONOMER

469. GTP:GTP guanylyltransferase (MNXR8828_i), EC 2.7.7.65
   2 diphosphate(3-) + c-di-GMP(2-) <-> 2 GTP  (intracellular)
   Genes: MetaCyc_GI5X_507_MONOMER or MetaCyc_GI5X_1980_MONOMER or MetaCyc_GI5X_1981_MONOMER or MetaCyc_GI5X_2248_MONOMER

470. RXN66-483
   a 2-methyl branched 2,3,4-saturated fatty acid: + CoA + ATP <-> a 2-methyl branched 2,3,4-saturated fatty acyl-CoA: + diphosphate(3-) + AMP  (intracellular)
   Genes: MetaCyc_GI5X_327_MONOMER

471. MNXR2015_i, EC 6.2.1.3
   diphosphate(3-) + AMP + linoleoyl-CoA(4-) <-> CoA + linoleate + ATP  (intracellular)
   Genes: MetaCyc_GI5X_327_MONOMER

472. MNXR9881_i, EC 3.6.1.5
   2 H2O + CTP(3-) <-> H(+) + 2 H(+) + CMP + 2 phosphate  (intracellular)

473. superoxide:superoxide oxidoreductase (MNXR4893_i), EC 1.15.1.1
   2 H(+) + 2 superoxide <-> hydrogen peroxide + dioxygen  (intracellular)
   Genes: MetaCyc_GI5X_1478_MONOMER

474. MNXR57101_i, EC 2.7.6.2
   H(+) + AMP + Thiamine diphosphate <-> ATP + thiamine(1+)  (intracellular)
   Genes: MetaCyc_GI5X_1886_MONOMER

475. MNXR5047_i, EC 3.1.3.2
   H2O + thiamine(1+) monophosphate(2-) <-> thiamine(1+) + phosphate  (intracellular)
   Genes: MetaCyc_GI5X_938_MONOMER

476. MNXR62024_i, EC 1.3.8.-
   H(+) + isobutyryl-CoA + FAD <-> H(+) + FADH2 + methylacrylyl-CoA  (intracellular)

477. MNXR62029_i, EC 4.2.1.17
   H2O + methylacrylyl-CoA <-> 3-hydroxy-2-methylpropanoyl-CoA(4-)  (intracellular)

478. 3-Hydroxy-2-methylpropanoyl-CoA hydrolase (MNXR5724_i), EC 3.1.2.4
   H(+) + CoA + 3-hydroxy-2-isobutyrate <-> 3-hydroxy-2-methylpropanoyl-CoA(4-) + H2O  (intracellular)

479. Formyl-L-methionyl peptide amidohydrolase (MNXR7342_i), EC 3.5.1.88
   H2O + formyl-L-methionyl peptide <-> H(+) + formate + methionyl peptide  (intracellular)
   Genes: MetaCyc_GI5X_1048_MONOMER

480. glycinamide ribonucleotide transformylase (MNXR2552_i), EC 2.1.2.-
   H(+) + N(2)-formyl-N(1)-(5-phospho-D-ribosyl)glycinamide(2-) + ADP + phosphate <-> ATP + formate + N(1)-(5-phospho-D-ribosyl)glycinamide(1-)  (intracellular)
   Genes: MetaCyc_GI5X_1839_MONOMER

481. GTP 7,8-8,9-dihydrolase (MNXR2834_i), EC 3.5.4.16
   H2O + GTP <-> H(+) + formate + 7,8-dihydroneopterin 3'-triphosphate(4-)  (intracellular)
   Genes: MetaCyc_GI5X_2009_MONOMER

482. MNXR37108_i, EC 6.3.2.17
   a tetrahydrofolate-glutamate + ATP + L-glutamate <-> a tetrahydrofolate-glutamate + ADP + phosphate  (intracellular)
   Genes: MetaCyc_GI5X_1586_MONOMER

483. MNXR63001_i
   L-glutamate + N-acetylglutaminylglutamine amide <-> L-glutamine zwitterion + N-acetylglutaminylglutamine  (intracellular)
   Genes: MetaCyc_GI5X_484_MONOMER or MetaCyc_GI5X_2174_MONOMER or MetaCyc_GI5X_2780_MONOMER

484. pyridoxal 5'-phosphate synthase (glutamine hydrolyzing) (MNXR59040_i), EC 4.3.3.6
   H(+) + pyridoxal 5'-phosphate + 3 H2O + L-glutamate + phosphate <-> L-glutamine zwitterion + D-glyceraldehyde 3-phosphate + D-ribose 5-phosphate  (intracellular)
   Genes: MetaCyc_GI5X_2173_MONOMER

485. pyridoxal 5'-phosphate synthase (glutamine hydrolyzing) (MNXR57584_i), EC 4.3.3.6
   H(+) + pyridoxal 5'-phosphate + 4 H2O + phosphate <-> NH4(+) + D-glyceraldehyde 3-phosphate + D-ribose 5-phosphate  (intracellular)
   Genes: MetaCyc_GI5X_2173_MONOMER

486. MNXR21402_i
   N-acetylmuramoyl-L-alanyl-D-isoglutaminyl-N-(β-D-asparatyl)-L-lysyl-D-alanine-diphosphoundecaprenyl-N-acetylglucosamine + NH4(+) <-> N-acetylmuramoyl-L-alanyl-D-isoglutaminyl-N-(β-D-asparaginyl)-L-lysyl-D-alanine-diphosphoundecaprenyl-N-acetylglucosamine + H2O  (intracellular)

487. MNXR62355_i, EC 2.4.1.129
   H(+) + a peptidoglycan dimer (tetrapeptide) + Undecaprenyl diphosphate <-> 2 N-acetylmuramoyl-L-alanyl-D-isoglutaminyl-N-(β-D-asparaginyl)-L-lysyl-D-alanine-diphosphoundecaprenyl-N-acetylglucosamine  (intracellular)
   Genes: MetaCyc_GI5X_2302_MONOMER

488. MNXR21404_i
   H(+) + N-acetylmuramoyl-L-alanyl-D-glutamyl-L-lysyl-D-alanine-diphosphoundecaprenyl-N-acetylglucosamine + NH4(+) <-> H(+) + N-acetylmuramoyl-L-alanyl-D-isoglutaminyl-L-lysyl-D-alanyl-diphosphoundecaprenyl-N-acetylglucosamine + H2O  (intracellular)

489. MNXR21403_i, EC 6.3.1.12
   H(+) + N-acetylmuramoyl-L-alanyl-D-isoglutaminyl-N-(β-D-asparatyl)-L-lysyl-D-alanine-diphosphoundecaprenyl-N-acetylglucosamine + ADP + phosphate <-> N-acetylmuramoyl-L-alanyl-D-isoglutaminyl-L-lysyl-D-alanyl-diphosphoundecaprenyl-N-acetylglucosamine + ATP + D-aspartate(1-)  (intracellular)

490. MNXR37222_i, EC 2.5.1.61
   4 H(+) + H2O + 4 porphobilinogen(1-) <-> 4 H(+) + 4 NH4(+) + hydroxymethylbilane  (intracellular)
   Genes: MetaCyc_GI5X_1591_MONOMER

491. MNXR32575_i, EC 4.2.1.75
   H2O + uroporphyrinogen III(8-) <-> hydroxymethylbilane  (intracellular)
   Genes: MetaCyc_GI5X_1179_MONOMER or MetaCyc_GI5X_1590_MONOMER

492. MNXR24226_i
   H(+) + NH4(+) <-> NH4(+)  (intracellular)

493. MNXR62931_i, EC 1.4.3.19
   H(+) + 2-iminoacetate + H2O <-> NH4(+) + glyoxylate  (intracellular)

494. MNXR37249_i, EC 3.5.4.8
   H2O + 4-aminoimidazole <-> 2 H(+) + NH4(+) + 4-imidazolone  (intracellular)

495. MNXR37275_i, EC 3.5.2.-
   H(+) + H2O + 4-imidazolone <-> N-formimidoylglycine zwitterion  (intracellular)

496. MNXR61984_i, EC 2.3.3.10
   H2O + acetyl-CoA(4-) + acetoacetyl-CoA <-> H(+) + CoA + (3S)-3-hydroxy-3-methylglutaryl-CoA(5-)  (intracellular)
   Genes: MetaCyc_GI5X_1454_MONOMER

497. MNXR62625_i, EC 2.3.1.9
   CoA + β-ketovaleryl-CoA <-> acetyl-CoA(4-) + propanoyl-CoA  (intracellular)
   Genes: MetaCyc_GI5X_1453_MONOMER

498. MNXR62028_i, EC 2.3.1.9
   CoA + 2-methylacetoacetyl-CoA(4-) <-> acetyl-CoA(4-) + propanoyl-CoA  (intracellular)
   Genes: MetaCyc_GI5X_1453_MONOMER

499. MNXR61851_i, EC 2.3.1.9
   CoA + acetoacetyl-CoA <-> 2 acetyl-CoA(4-)  (intracellular)
   Genes: MetaCyc_GI5X_1453_MONOMER

500. MNXR63889_i
   H(+) + ADP + 3-(3-sn-phosphatidyl)-sn-glycerol 1-phosphate <-> ATP + sn-glycerol 3-phosphate(2-)  (intracellular)
   Genes: MetaCyc_GI5X_1817_MONOMER or MetaCyc_GI5X_2583_MONOMER

501. MNXR63856_i
   sn-glycerol 1-phosphate(2-) + a diacylglycerol prolipoprotein <-> a prolipoprotein + sn-glycerol 3-phosphate(2-)  (intracellular)
   Genes: MetaCyc_GI5X_2506_MONOMER

502. MNXR61799_i, EC 3.4.23.36
   a prolipoprotein + H2O <-> a cleaved lipoprotein signal peptide + lipoprotein  (intracellular)
   Genes: MetaCyc_GI5X_1913_MONOMER

503. methanol:hydrogen-peroxide oxidoreductase (MNXR4427_i), EC 1.11.1.21, 1.11.1.6, 1.11.1.7
   2 H2O + formaldehyde <-> methanol + hydrogen peroxide  (intracellular)
   Genes: lwe2731

504. MNXR63976_i, EC 3.2.1.86
   H2O + methyl β-D-glucoside 6-phosphate <-> methanol + beta-D-glucose 6-phosphate(2-)  (intracellular)
   Genes: MetaCyc_GI5X_309_MONOMER or MetaCyc_GI5X_498_MONOMER or MetaCyc_GI5X_512_MONOMER or MetaCyc_GI5X_2801_MONOMER

505. MNXR61839_i, EC 3.2.1.86
   H2O + 6-phosphonato-beta-D-glucosyl-(1->4)-D-glucose(2-) <-> beta-D-glucose + beta-D-glucose 6-phosphate(2-)  (intracellular)
   Genes: MetaCyc_GI5X_309_MONOMER or MetaCyc_GI5X_498_MONOMER or MetaCyc_GI5X_512_MONOMER or MetaCyc_GI5X_2801_MONOMER

506. MNXR63102_i, EC 3.2.1.21
   H2O + (R)-4-hydroxymandelonitrile beta-D-glucoside <-> beta-D-glucose + hydrogen cyanide + 4-hydroxybenzaldehyde  (intracellular)
   Genes: MetaCyc_GI5X_1111_MONOMER or MetaCyc_GI5X_246_MONOMER or MetaCyc_GI5X_261_MONOMER or MetaCyc_GI5X_291_MONOMER or MetaCyc_GI5X_344_MONOMER or MetaCyc_GI5X_556_MONOMER or MetaCyc_GI5X_2810_MONOMER

507. cellobiose glucohydrolase (MNXR10073_i), EC 3.2.1.108, 3.2.1.21, 3.2.1.74
   2 beta-D-glucose <-> beta-cellobiose + H2O  (intracellular)
   Genes: MetaCyc_GI5X_1111_MONOMER or MetaCyc_GI5X_246_MONOMER or MetaCyc_GI5X_261_MONOMER or MetaCyc_GI5X_291_MONOMER or MetaCyc_GI5X_344_MONOMER or MetaCyc_GI5X_556_MONOMER or MetaCyc_GI5X_2810_MONOMER

508. MNXR49061_i, EC 3.2.1.21
   beta-D-glucose + a non glucosylated glucose acceptor <-> beta-D-glucoside + H2O  (intracellular)
   Genes: MetaCyc_GI5X_1111_MONOMER or MetaCyc_GI5X_246_MONOMER or MetaCyc_GI5X_261_MONOMER or MetaCyc_GI5X_291_MONOMER or MetaCyc_GI5X_344_MONOMER or MetaCyc_GI5X_556_MONOMER or MetaCyc_GI5X_2810_MONOMER

509. MNXR23025_i, EC 3.2.1.21
   H2O + cis-beta-D-glucosyl-2-hydroxycinnamate <-> beta-D-glucose + cis-2-coumarate  (intracellular)
   Genes: MetaCyc_GI5X_1111_MONOMER or MetaCyc_GI5X_246_MONOMER or MetaCyc_GI5X_261_MONOMER or MetaCyc_GI5X_291_MONOMER or MetaCyc_GI5X_344_MONOMER or MetaCyc_GI5X_556_MONOMER or MetaCyc_GI5X_2810_MONOMER

510. MNXR63104_i, EC 3.2.1.21
   H2O + neolinustatin <-> beta-D-glucose + lotaustralin  (intracellular)
   Genes: MetaCyc_GI5X_1111_MONOMER or MetaCyc_GI5X_246_MONOMER or MetaCyc_GI5X_261_MONOMER or MetaCyc_GI5X_291_MONOMER or MetaCyc_GI5X_344_MONOMER or MetaCyc_GI5X_556_MONOMER or MetaCyc_GI5X_2810_MONOMER

511. MNXR24841_i, EC 3.2.1.93
   H2O + alpha,alpha-trehalose 6-phosphate(2-) <-> beta-D-glucose + beta-D-glucose 6-phosphate(2-)  (intracellular)
   Genes: MetaCyc_GI5X_1295_MONOMER

512. MNXR19791_i, EC 3.2.1.74
   beta-D-glucose + a 1,4-β-D-glucan <-> a 1,4-β-D-glucan  (intracellular)
   Genes: MetaCyc_GI5X_1111_MONOMER

513. MNXR22119_i, EC 3.2.1.177
   beta-D-glucose + alpha-D-xylose <-> isoprimeverose + H2O  (intracellular)
   Genes: MetaCyc_GI5X_257_MONOMER

514. MNXR63103_i, EC 3.2.1.21
   H2O + linustatin <-> beta-D-glucose + linamarin  (intracellular)
   Genes: MetaCyc_GI5X_1111_MONOMER or MetaCyc_GI5X_246_MONOMER or MetaCyc_GI5X_261_MONOMER or MetaCyc_GI5X_291_MONOMER or MetaCyc_GI5X_344_MONOMER or MetaCyc_GI5X_556_MONOMER or MetaCyc_GI5X_2810_MONOMER

515. MNXR24752_i, EC 3.1.1.1
   H(+) + methanol + salicylate <-> methyl salicylate + H2O  (intracellular)
   Genes: MetaCyc_GI5X_563_MONOMER or MetaCyc_GI5X_2473_MONOMER or MetaCyc_GI5X_2475_MONOMER

516. MNXR62209_i, EC 3.1.1.1
   H2O + methyl (-)-jasmonate <-> H(+) + methanol + jasmonate  (intracellular)
   Genes: MetaCyc_GI5X_563_MONOMER or MetaCyc_GI5X_2473_MONOMER or MetaCyc_GI5X_2475_MONOMER

517. MNXR21002_i, EC 3.1.1.1
   H(+) + methanol + indole-3-acetate <-> methyl indole-3-acetate + H2O  (intracellular)
   Genes: MetaCyc_GI5X_563_MONOMER or MetaCyc_GI5X_2473_MONOMER or MetaCyc_GI5X_2475_MONOMER

518. R09093 (MNXR18591_i)
   (6R)-5,10-methylenetetrahydrofolate + H2O <-> formaldehyde + (6S)-5,6,7,8-tetrahydrofolate  (intracellular)

519. MNXR62026_i, EC 2.1.2.9
   (6S)-5,6,7,8-tetrahydrofolate + N-formylmethionyl-tRNA(fMet) <-> 10-formyltetrahydrofolate(2-) + L-methionyl-tRNA(fMet)  (intracellular)
   Genes: MetaCyc_GI5X_1892_MONOMER

520. MNXR21261_i, EC 3.4.22.70
   a pentaglycine cross-bridge of peptidoglycan + a protein with LPXTG motif <-> a protein with LPXT + glycine  (intracellular)
   Genes: MetaCyc_GI5X_927_MONOMER

521. MNXR63891_i, EC 4.1.2.5
   2-amino-3-hydroxybutanoic acid <-> glycine + acetaldehyde  (intracellular)
   Genes: MetaCyc_GI5X_300_MONOMER

522. fluoroacetaldehyde:L-threonine aldehydetransferase (MNXR8202_i), EC 2.2.1.8
   4-fluoro-L-threonine zwitterion + acetaldehyde <-> L-threonine zwitterion + fluoroacetaldehyde  (intracellular)

523. MNXR1047_i, EC 1.11.1.6
   2 H2O + acetaldehyde <-> hydrogen peroxide + ethanol  (intracellular)
   Genes: MetaCyc_GI5X_2814_MONOMER

524. MNXR20243_i, EC 2.5.1.-
   O-phosphonato-L-homoserine(2-) + L-cysteine zwitterion <-> L-cystathionine dizwitterion + phosphate  (intracellular)
   Genes: MetaCyc_GI5X_1720_MONOMER

525. MNXR21031_i
   (5-hydroxyindol-3-yl)acetaldehyde + L-cysteine zwitterion <-> 5-hydroxyindole thiazolidine carboxylate + H2O  (intracellular)

526. MNXR24160_i, EC 2.8.1.7
   L-cysteine zwitterion + an L-cysteine desulfurase <-> L-alanine zwitterion + an [L-cysteine desulfurase]-S-sulfanyl-L-cysteine  (intracellular)
   Genes: MetaCyc_GI5X_1548_MONOMER